A KEGG organism pathway
Organism: Erwinia amylovora ATCC 49946 (Prokaryotes > Bacteria > Enterobacteria > Erwinia)
The steps and any description are KEGG's general ones. This genome's genes are matched to them by orthology.

## Reaction sequence 1
Step 1: Acetyl-CoA + Oxaloacetate <=> Citrate. Citrate + CoA <=> Acetyl-CoA + H2O + Oxaloacetate (R00351, EC 2.3.3.1). Catalysed by citrate synthase: gltA (EAM_1167).
Step 2: Citrate <=> Isocitrate. Citrate <=> cis-Aconitate + H2O (R01325, EC 4.2.1.3). Catalysed by aconitate hydratase 2 / 2-methylisocitrate dehydratase: acnB (EAM_0772); aconitate hydratase A / 2-methylisocitrate dehydratase: acnA (EAM_1866). Then: Isocitrate <=> cis-Aconitate + H2O (R01900, EC 4.2.1.3). Catalysed by aconitate hydratase 2 / 2-methylisocitrate dehydratase: acnB; aconitate hydratase A / 2-methylisocitrate dehydratase: acnA. Alternatively: Citrate <=> Isocitrate (R01324, EC 4.2.1.3). Catalysed by aconitate hydratase 2 / 2-methylisocitrate dehydratase: acnB; aconitate hydratase A / 2-methylisocitrate dehydratase: acnA.
Step 3: Isocitrate => 2-Oxoglutarate. Isocitrate + NADP+ <=> Oxalosuccinate + NADPH + H+ (R01899, EC 1.1.1.42). Catalysed by isocitrate dehydrogenase: icdA (EAM_1520). Then: Oxalosuccinate <=> 2-Oxoglutarate + CO2 (R00268, EC 1.1.1.42). Catalysed by isocitrate dehydrogenase: icdA. Alternatively: Isocitrate + NADP+ <=> 2-Oxoglutarate + CO2 + NADPH + H+ (R00267, EC 1.1.1.42). Catalysed by isocitrate dehydrogenase: icdA.
Step 4: 2-Oxoglutarate + Enzyme N6-(lipoyl)lysine => [Dihydrolipoyllysine-residue succinyltransferase] S-succinyldihydrolipoyllysine. 2-Oxoglutarate + Thiamin diphosphate <=> 3-Carboxy-1-hydroxypropyl-ThPP + CO2 (R00621, EC 1.2.4.2). Catalysed by 2-oxoglutarate dehydrogenase E1 component: sucA (EAM_1172). Then: 3-Carboxy-1-hydroxypropyl-ThPP + Enzyme N6-(lipoyl)lysine <=> [Dihydrolipoyllysine-residue succinyltransferase] S-succinyldihydrolipoyllysine + Thiamin diphosphate (R03316, EC 1.2.4.2). Catalysed by 2-oxoglutarate dehydrogenase E1 component: sucA. Alternatively: 2-Oxoglutarate + Enzyme N6-(lipoyl)lysine <=> [Dihydrolipoyllysine-residue succinyltransferase] S-succinyldihydrolipoyllysine + CO2 (R01700, EC 1.2.4.2). Catalysed by 2-oxoglutarate dehydrogenase E1 component: sucA.
Step 5: [Dihydrolipoyllysine-residue succinyltransferase] S-succinyldihydrolipoyllysine <=> Succinyl-CoA + Enzyme N6-(dihydrolipoyl)lysine. Succinyl-CoA + Enzyme N6-(dihydrolipoyl)lysine <=> CoA + [Dihydrolipoyllysine-residue succinyltransferase] S-succinyldihydrolipoyllysine (R02570, EC 2.3.1.61). Catalysed by 2-oxoglutarate dehydrogenase E2 component (dihydrolipoamide succinyltransferase): sucB (EAM_1173).
Step 6: Enzyme N6-(dihydrolipoyl)lysine <=> Enzyme N6-(lipoyl)lysine. Enzyme N6-(dihydrolipoyl)lysine + NAD+ <=> Enzyme N6-(lipoyl)lysine + NADH + H+ (R07618, EC 1.8.1.4). Catalysed by dihydrolipoyl dehydrogenase: lpdA (EAM_0749).
Step 7: Succinyl-CoA <=> Succinate. ATP + Succinate + CoA <=> ADP + Orthophosphate + Succinyl-CoA (R00405, EC 6.2.1.5). Catalysed by succinyl-CoA synthetase alpha subunit: sucD (EAM_1175); succinyl-CoA synthetase beta subunit: sucC (EAM_1174).
Step 8: Succinate <=> Fumarate. Quinone + Succinate <=> Hydroquinone + Fumarate (R02164, EC 1.3.5.1). Catalysed by succinate dehydrogenase flavoprotein subunit: sdhA (EAM_1170); succinate dehydrogenase iron-sulfur subunit: sdhB (EAM_1171); succinate dehydrogenase cytochrome b subunit: sdhC (EAM_1168); succinate dehydrogenase membrane anchor subunit: sdhD (EAM_1169).
Step 9: Fumarate <=> (S)-Malate. (S)-Malate <=> Fumarate + H2O (R01082, EC 4.2.1.2). Catalysed by fumarate hydratase, class I: fumA (EAM_1537); fumarate hydratase, class II: fumC (EAM_1705).
Step 10: (S)-Malate => Oxaloacetate. (S)-Malate + NAD+ <=> Oxaloacetate + NADH + H+ (R00342, EC 1.1.1.37). Catalysed by malate dehydrogenase: mdh (EAM_3121). Alternatively: (S)-Malate + Quinone <=> Oxaloacetate + Hydroquinone (R00361, EC 1.1.5.4). Catalysed by malate dehydrogenase (quinone): mqo (EAM_0109), mqo (EAM_1744).

## Reaction sequence 2
Step 1: Pyruvate + Thiamin diphosphate => 2-(alpha-Hydroxyethyl)thiamine diphosphate. Pyruvate + Thiamin diphosphate <=> 2-(alpha-Hydroxyethyl)thiamine diphosphate + CO2 (R00014, EC 1.2.4.1). Catalysed by pyruvate dehydrogenase E1 component: aceE (EAM_0747).
Step 2: 2-(alpha-Hydroxyethyl)thiamine diphosphate + Enzyme N6-(lipoyl)lysine <=> [Dihydrolipoyllysine-residue acetyltransferase] S-acetyldihydrolipoyllysine + Thiamin diphosphate (R03270, EC 1.2.4.1). Catalysed by pyruvate dehydrogenase E1 component: aceE.
Step 3: [Dihydrolipoyllysine-residue acetyltransferase] S-acetyldihydrolipoyllysine <=> Acetyl-CoA + Enzyme N6-(dihydrolipoyl)lysine. Acetyl-CoA + Enzyme N6-(dihydrolipoyl)lysine <=> CoA + [Dihydrolipoyllysine-residue acetyltransferase] S-acetyldihydrolipoyllysine (R02569, EC 2.3.1.12). Catalysed by pyruvate dehydrogenase E2 component (dihydrolipoyllysine-residue acetyltransferase): aceF (EAM_0748).
- Alternative to steps 1-3: Pyruvate => Acetyl-CoA. Pyruvate + CoA + NAD+ <=> Acetyl-CoA + CO2 + NADH + H+ (R00209, EC 1.2.1.104). Catalysed by pyruvate dehydrogenase E1 component: aceE; dihydrolipoyl dehydrogenase: lpdA; pyruvate dehydrogenase E2 component (dihydrolipoyllysine-residue acetyltransferase): aceF.
Step 4: Enzyme N6-(dihydrolipoyl)lysine <=> Enzyme N6-(lipoyl)lysine. Reaction R07618 (lpdA), as in step 6 of reaction sequence 1.

## Further reactions
- Oxaloacetate => Phosphoenolpyruvate. ATP + Oxaloacetate <=> ADP + Phosphoenolpyruvate + CO2 (R00341, EC 4.1.1.49). Catalysed by phosphoenolpyruvate carboxykinase (ATP): pckA (EAM_3251).

## Compounds on the reference map, across all species
Pyruvate; Acetyl-CoA; 2-Oxoglutarate; Oxaloacetate; Succinate; Thiamin diphosphate; Phosphoenolpyruvate; Succinyl-CoA; Fumarate; (S)-Malate; Citrate; Isocitrate; cis-Aconitate; 2-(alpha-Hydroxyethyl)thiamine diphosphate; Oxalosuccinate; 3-Carboxy-1-hydroxypropyl-ThPP; Enzyme N6-(lipoyl)lysine; Enzyme N6-(dihydrolipoyl)lysine; [Dihydrolipoyllysine-residue succinyltransferase] S-succinyldihydrolipoyllysine; [Dihydrolipoyllysine-residue acetyltransferase] S-acetyldihydrolipoyllysine

This pathway is Citrate cycle (TCA cycle) - Erwinia amylovora ATCC 49946.
KEGG pathway eay00020
Class: Metabolism > Carbohydrate metabolism

The citrate cycle (TCA cycle, Krebs cycle) is an important aerobic pathway for the final steps of the oxidation of carbohydrates and fatty acids. The cycle starts with acetyl-CoA, the activated form of acetate, derived from glycolysis and pyruvate oxidation for carbohydrates and from beta oxidation of fatty acids. The two-carbon acetyl group in acetyl-CoA is transferred to the four-carbon compound of oxaloacetate to form the six-carbon compound of citrate. In a series of reactions two carbons in citrate are oxidized to CO2 and the reaction pathway supplies NADH for use in the oxidative phosphorylation and other metabolic processes. The pathway also supplies important precursor metabolites including 2-oxoglutarate. At the end of the cycle the remaining four-carbon part is transformed back to oxaloacetate. According to the genome sequence data, many organisms seem to lack genes for the full cycle, but contain genes for specific segments.

## Modules complete in this genome
- Citrate cycle, first carbon oxidation, oxaloacetate => 2-oxoglutarate (M00010)
- Citrate cycle, second carbon oxidation, 2-oxoglutarate => oxaloacetate (M00011)
- Gluconeogenesis, oxaloacetate => fructose-6P (M00003)
- Citrate cycle (TCA cycle, Krebs cycle) (M00009)
- Pyruvate oxidation, pyruvate => acetyl-CoA (M00307)

## Related pathways
- Glycolysis / Gluconeogenesis; Ascorbate and aldarate metabolism; Fatty acid biosynthesis; Fatty acid degradation; Oxidative phosphorylation; Arginine biosynthesis; Alanine, aspartate and glutamate metabolism; Valine, leucine and isoleucine degradation; Tyrosine metabolism; D-Amino acid metabolism; Glyoxylate and dicarboxylate metabolism
